Pentose phosphate pathway in Paenibacillus riograndensis

Class: Carbohydrate degradation. Proteins placed by automatic annotation (unreviewed entries).

Sub-pathway: D-ribose 5-phosphate from D-ribulose 5-phosphate (non-oxidative stage)
Step 1 of 1: ribose-5-phosphate isomerase (EC 5.3.1.6). Genes: rpiA (AMQ84_13280, A0A132U0R6)
  aldehydo-D-ribose 5-phosphate = D-ribulose 5-phosphate [RHEA:14657]

Sub-pathway: D-glyceraldehyde 3-phosphate and beta-D-fructose 6-phosphate from D-ribose 5-phosphate and D-xylulose 5-phosphate (non-oxidative stage)
Step 2 of 3: transaldolase (EC 2.2.1.2). Genes: tal (AMQ84_26430, A0A132TLH3), tal (AMQ84_13260, A0A132U0S7)
  D-sedoheptulose 7-phosphate + D-glyceraldehyde 3-phosphate = D-erythrose 4-phosphate + beta-D-fructose 6-phosphate [RHEA:17053]

Sub-pathway: D-ribulose 5-phosphate from D-glucose 6-phosphate (oxidative stage)
Step 1 of 3: glucose-6-phosphate dehydrogenase (NADP(+)) (EC 1.1.1.49); glucose-6-phosphate dehydrogenase [NAD(P)(+)] (EC 1.1.1.363). Genes: zwf (AMQ84_26425, A0A132TLH4), zwf (AMQ84_24575, A0A132TM88), zwf (AMQ84_17890, A0A132TW35)
  D-glucose 6-phosphate + NADP(+) = 6-phospho-D-glucono-1,5-lactone + NADPH + H(+) [RHEA:15841]
Step 3 of 3: phosphogluconate dehydrogenase (NADP(+)-dependent, decarboxylating) (EC 1.1.1.44). Genes: AMQ84_26435 (A0A132TLN0), AMQ84_06315 (A0A132U809)
  6-phospho-D-gluconate + NADP(+) = D-ribulose 5-phosphate + CO2 + NADPH [RHEA:10116]
